Clusters of the STRING functional association network
Organism: Methylococcus capsulatus str. Bath

Mixed, incl. ParB-like nuclease domain, and FAD dependent oxidoreductase: gidA, gidB, MCA_RS00015, MCA_RS00020, MCA_RS00025, trmE
DNA replication initiation, and RNA 5-end processing: MCA_RS08005, recF, dnaA, rnpA, yidD
DNA topoisomerase, type IIA-like domain superfamily, and Transposase IS3/IS911family: parE, parC, MCA0822, MCA_RS04060, gyrA, gyrB
Nucleoside monophosphate biosynthetic process, and Pyrimidine metabolism: purC, mazG, MCA_RS00235, dcd, guaA, guaB, MCA_RS01650, purD, purM, MCA_RS02225, purL, argC, MCA_RS03795, apt, yfbR, pyrF, argG, ppnP, pyrD, argH, MCA_RS06525, nrdA, nrdB, glyA, MCA_RS08180, argJ, purH, purB, carB, carA, purA, MCA_RS09715, purT, adk, pyrC, argD, atpD-2, argE, argA, cpdA, fhs, MCA_RS11425, pyrB, pyrR, surE, purF, pyrG, purK, purE, MCA_RS12475, pyrE, argB, dut, coaBC, ndk, gmk, yrfG, ppnN
Ribonucleoside monophosphate biosynthetic process, and Arginine biosynthesis: purC, MCA_RS01650, purD, purM, purL, argC, MCA_RS03795, pyrF, argG, pyrD, argH, glyA, MCA_RS08180, argJ, purH, carB, carA, purT, pyrC, argD, atpD-2, argE, argA, fhs, MCA_RS11425, pyrB, pyrR, purF, purK, purE, pyrE, argB
Ribonucleoside monophosphate biosynthetic process, and Tetrahydrofolate interconversion: purC, MCA_RS01650, purD, purM, purL, MCA_RS03795, pyrF, pyrD, glyA, MCA_RS08180, purH, purT, pyrC, fhs, MCA_RS11425, pyrB, pyrR, purF, purK, purE, pyrE
IMP metabolic process: purC, purD, purM, purL, purF, purK, purE
Pyrimidine biosynthesis, and mRNA binding: MCA_RS01650, MCA_RS03795, pyrF, pyrD, MCA_RS08180, pyrC, MCA_RS11425, pyrB, pyrR, pyrE
Pyrimidine biosynthesis: pyrF, MCA_RS11425, pyrB, pyrR, pyrE
Arginine biosynthesis: argC, argG, argH, argJ, carB, carA, argD, atpD-2, argE, argA, argB
Arginine biosynthesis: argC, argJ, argD, argA, argB
Purine metabolism: mazG, MCA_RS00235, dcd, guaA, guaB, MCA_RS02225, apt, yfbR, ppnP, MCA_RS06525, nrdA, nrdB, purB, purA, MCA_RS09715, adk, cpdA, surE, pyrG, MCA_RS12475, dut, coaBC, ndk, gmk, yrfG, ppnN
Purine metabolism: mazG, MCA_RS00235, guaA, guaB, MCA_RS02225, apt, purB, purA, MCA_RS09715, cpdA, surE, gmk, yrfG, ppnN
Mixed, incl. GMP biosynthesis, and De novo AMP biosynthetic process: guaA, guaB, MCA_RS02225, purB, purA, MCA_RS09715, surE
Mixed, incl. LOG family, and pfkB family carbohydrate kinase: mazG, MCA_RS00235, cpdA, yrfG, ppnN
Ribonucleoside-diphosphate reductase complex, and AMP salvage: nrdA, nrdB, adk, MCA_RS12475, ndk
Amino-acid biosynthesis, and Phenylalanine metabolism: MCA_RS00530, aroK, aroB, ilvA, MCA_RS01930, thrC, hom, dapA, aroC, aroQ, aroG, hisC-1, serB, aroA, tyrA, hisC-2, pheA, MCA_RS06980, serC, dapB, hisD, hisG, hisZ, asd, leuB, leuD, leuC, ilvD, MCA_RS10220, MCA_RS10785, ilvB, ilvN, ilvC, leuA, ilvE, trpA, trpB, trpF, trpE, trpG, trpD, trpC, aroE, MCA_RS13685, hisE, hisI, hisF, hisA, hisH, hisB, pabB, MCA_RS15060
Phenylalanine, tyrosine and tryptophan biosynthesis, and Histidine biosynthesis: MCA_RS00530, aroK, aroB, aroC, aroQ, aroG, hisC-1, serB, aroA, tyrA, hisC-2, pheA, MCA_RS06980, serC, hisD, hisG, hisZ, MCA_RS10220, MCA_RS10785, trpA, trpB, trpF, trpE, trpG, trpD, trpC, aroE, MCA_RS13685, hisE, hisI, hisF, hisA, hisH, hisB, pabB
Histidine biosynthesis, and Aromatic amino acid family biosynthetic process, prephenate pathway: MCA_RS00530, hisC-1, tyrA, hisC-2, pheA, hisD, hisG, hisZ, MCA_RS10220, MCA_RS10785, MCA_RS13685, hisE, hisI, hisF, hisA, hisH, hisB
Histidine biosynthesis: hisD, hisG, hisZ, MCA_RS10220, hisE, hisI, hisF, hisA, hisH, hisB
Histidine biosynthesis: hisI, hisF, hisA, hisH, hisB
Novobiocin biosynthesis: hisC-1, tyrA, hisC-2, pheA, MCA_RS10785
Aromatic amino acid biosynthesis: aroK, aroB, aroC, aroQ, aroG, aroA, trpA, trpB, trpF, trpE, trpG, trpD, trpC, aroE, pabB
Tryptophan metabolic process: trpA, trpB, trpF, trpE, trpG, trpD, trpC
Chorismate biosynthetic process: aroK, aroB, aroC, aroQ, aroA, aroE
Branched-chain amino acid metabolic process, and Monobactam biosynthesis: ilvA, MCA_RS01930, thrC, hom, dapA, dapB, asd, leuB, leuD, leuC, ilvD, ilvB, ilvN, ilvC, leuA, ilvE, MCA_RS15060
Valine, leucine and isoleucine biosynthesis: ilvA, thrC, leuB, leuD, leuC, ilvD, ilvB, ilvN, ilvC, leuA, ilvE
Valine, leucine and isoleucine biosynthesis: leuB, leuD, leuC, ilvB, ilvN, ilvC
Monobactam biosynthesis: MCA_RS01930, hom, dapA, dapB, asd
Carbapenem biosynthesis, and Oxygen binding: MCA_RS09230, proA, MCA_RS09245, MCA_RS16525, proB
Mixed, incl. Vitamin biosynthetic process, and Folate biosynthesis: bioA, hflD, MCA_RS01090, MCA_RS01640, rsgA, thiD, thiS, bioB, bioF, bioH, bioC, bioD, nnrD, MCA_RS07735, MCA_RS08115, thiL, ribE, ribBA, ribE-1, ribD, nrdR, pdxJ, MCA_RS08200, dusA, folE, MCA_RS08260, MCA_RS08745, coaX, birA, MCA_RS08760, trmU, nudJ, MCA_RS08785, clpS, clpA, ribE-2, rppH, MCA_RS10700, pcnB, folK-1, panB, panC, panD, folP, folE2, ribA, folC, MCA_RS12395, thiC, thiO, lgt, thyA, folA, folK-2, folB, thiE
Vitamin biosynthetic process, and Folate biosynthesis: bioA, MCA_RS01090, MCA_RS01640, rsgA, thiD, thiS, bioB, bioF, bioH, bioC, bioD, nnrD, MCA_RS07735, MCA_RS08115, thiL, ribE, ribBA, ribE-1, ribD, nrdR, pdxJ, MCA_RS08200, dusA, folE, MCA_RS08260, ribE-2, rppH, MCA_RS10700, folK-1, folP, folE2, ribA, folC, MCA_RS12395, thiC, thiO, lgt, thyA, folA, folK-2, folB, thiE
Vitamin biosynthetic process, and NUDIX hydrolase domain: bioA, MCA_RS01640, rsgA, thiD, thiS, bioB, bioF, bioH, bioC, bioD, nnrD, MCA_RS07735, MCA_RS08115, thiL, ribE, ribBA, ribE-1, ribD, nrdR, MCA_RS08260, ribE-2, rppH, ribA, thiC, thiO, thiE
Biotin biosynthesis, and Riboflavin biosynthesis: bioA, rsgA, bioB, bioF, bioH, bioC, bioD, MCA_RS08115, thiL, ribE, ribBA, ribE-1, ribD, nrdR, ribE-2, ribA
Riboflavin biosynthesis, and Lumazine binding domain: ribE, ribBA, ribE-1, ribD, ribE-2, ribA
